Glycolysis in Bifidobacterium choerinum

Class: Carbohydrate degradation. Proteins placed by automatic annotation (unreviewed entries).

Sub-pathway: D-glyceraldehyde 3-phosphate and glycerone phosphate from D-glucose
Step 2 of 4: glucose-6-phosphate isomerase (EC 5.3.1.9). Genes: pgi (BCHO_0913, A0A087AG54)
  alpha-D-glucose 6-phosphate = beta-D-fructose 6-phosphate [RHEA:11816]
Step 4 of 4: fructose-bisphosphate aldolase (EC 4.1.2.13). Genes: BCHO_0159 (A0A087AH29)
  beta-D-fructose 1,6-bisphosphate = D-glyceraldehyde 3-phosphate + dihydroxyacetone phosphate [RHEA:14729]

Sub-pathway: D-glyceraldehyde 3-phosphate from glycerone phosphate
Step 1 of 1: triose-phosphate isomerase (EC 5.3.1.1). Genes: tpiA (BCHO_1087, A0A087AFQ1)
  D-glyceraldehyde 3-phosphate = dihydroxyacetone phosphate [RHEA:18585]

Sub-pathway: pyruvate from D-glyceraldehyde 3-phosphate
Step 2 of 5: phosphoglycerate kinase (EC 2.7.2.3). Genes: pgk (BCHO_1088, A0A087AFQ2)
  (2R)-3-phosphoglycerate + ATP = (2R)-3-phospho-glyceroyl phosphate + ADP [RHEA:14801]
Step 3 of 5: phosphoglycerate mutase (2,3-diphosphoglycerate-dependent) (EC 5.4.2.11); phosphoglycerate mutase (2,3-diphosphoglycerate-independent) (EC 5.4.2.12). Genes: gpmA (BCHO_1395, A0A087ABW3)
  (2R)-2-phosphoglycerate = (2R)-3-phosphoglycerate [RHEA:15901]
Step 4 of 5: phosphopyruvate hydratase (EC 4.2.1.11). Genes: eno (BCHO_1674, A0A087A726)
  (2R)-2-phosphoglycerate = phosphoenolpyruvate + H2O [RHEA:10164]
Step 5 of 5: pyruvate kinase (EC 2.7.1.40). Genes: BCHO_1145 (A0A087AEB6)
  pyruvate + ATP = phosphoenolpyruvate + ADP + H(+) [RHEA:18157]
